Phenylacetate degradation in Hymenobacter mucosus

Class: Aromatic compound metabolism. Proteins placed by automatic annotation (unreviewed entries).

Member: phenylacetate--CoA ligase (EC 6.2.1.30). Genes: SAMN06269173_11728 (A0A239B0Y3)
  2-phenylacetate + ATP + CoA = phenylacetyl-CoA + AMP + diphosphate [RHEA:20956]
